One subsystem of 9755 (GEMsforTrophicLevels), a genome-scale metabolic model of Physeter macrocephalus: 11 reactions and 8 genes.

1. HMR_4064, EC 3.1.3.74
   H2O + pyridoxal-phosphate → Pi + pyridoxal  (cytosol)
   Genes: PHOSPHO2 or KLHL23 or LOC112065907 or ENSPCTG00005007305 or NOL12
   Evidence: PMID 1322411, 14522954

2. HMR_4065, EC 2.7.1.35
   ATP + pyridoxal → ADP + H+ + pyridoxal-phosphate  (cytosol)
   Genes: PDXK
   Evidence: PMID 6088736

3. HMR_4071, EC 1.1.3.12, 1.4.3.5
   H2O2 + pyridoxal ⇌ O2 + pyridoxine  (cytosol)
   Genes: PNPO
   Evidence: PMID 6088736, 9601034

4. HMR_4066, EC 2.7.1.35
   ATP + pyridoxine → ADP + H+ + pyridoxine-phosphate  (cytosol)
   Genes: PDXK
   Evidence: PMID 6088736

5. HMR_4067, EC 1.4.3.5
   O2 + pyridoxine-phosphate → H2O2 + pyridoxal-phosphate  (cytosol)
   Genes: PNPO
   Evidence: PMID 6088736, 9601034

6. HMR_8725, EC 3.1.3.74
   H2O + pyridoxine-phosphate → Pi + pyridoxine  (cytosol)
   Genes: PHOSPHO2 or LOC112065907 or ENSPCTG00005007305

7. HMR_8102, EC 1.2.3.1
   H2O + O2 + pyridoxal → 4-pyridoxate + H2O2  (cytosol)
   Genes: LOC102992680

8. HMR_4068, EC 2.7.1.35
   ATP + pyridoxamine → ADP + H+ + pyridoxamine-phosphate  (cytosol)
   Genes: PDXK
   Evidence: PMID 6088736

9. HMR_4069, EC 1.4.3.5
   H2O + O2 + pyridoxamine-phosphate → H+ + H2O2 + NH3 + pyridoxal-phosphate  (cytosol)
   Genes: PNPO
   Evidence: PMID 6088736, 9601034

10. HMR_8724, EC 3.1.3.74
   H2O + pyridoxamine-phosphate → Pi + pyridoxamine  (cytosol)
   Genes: PHOSPHO2 or LOC112065907 or ENSPCTG00005007305

11. HMR_4070, EC 1.4.3.5
   H2O + O2 + pyridoxamine → H+ + H2O2 + NH3 + pyridoxal  (cytosol)
   Genes: PNPO
   Evidence: PMID 6088736, 9601034

Genes: PHOSPHO2, KLHL23, LOC112065907, ENSPCTG00005007305, NOL12, PDXK, PNPO, LOC102992680

Subsystem: Vitamin B6 metabolism